A KEGG organism pathway
Organism: Thermosipho melanesiensis (Prokaryotes > Bacteria > Thermotogota > Thermosipho)
Genes are placed on KEGG's reference pathway by orthology. The organism may not use every step.

## Genes
Tmel_0478: DNA polymerase III, epsilon subunit [K02342; EC 2.7.7.7]
Tmel_1524: DNA-directed DNA polymerase [K02337; EC 2.7.7.7]
Tmel_1039: DNA polymerase III, alpha subunit [K03763; EC 2.7.7.7]
Tmel_1397: DNA polymerase III, subunits gamma and tau [K02343; EC 2.7.7.7]
Tmel_1899: DNA polymerase III gamma/tau subunits-like protein [K02341; EC 2.7.7.7]
Tmel_1151: DNA polymerase III, delta [K02340; EC 2.7.7.7]
Tmel_0535: DNA polymerase III, beta subunit [K02338; EC 2.7.7.7]
Tmel_0517: replicative DNA helicase [K02314; EC 5.6.2.3]
Tmel_1030: DNA primase [K02316; EC 2.7.7.101]
Tmel_0637: single-strand binding protein [K03111]
Tmel_1677: ribonuclease H [K03469; EC 3.1.26.4]
Tmel_1910: Ribonuclease H [K03470; EC 3.1.26.4]
Tmel_1917: DNA polymerase I [K02335; EC 2.7.7.7]
Tmel_1511: DNA ligase, NAD-dependent [K01972; EC 6.5.1.2]

Name of this pathway: DNA replication - Thermosipho melanesiensis
KEGG pathway tme03030
Class: Genetic Information Processing > Replication and repair
